NAD(+) biosynthesis in Brockia lithotrophica

Class: Cofactor biosynthesis. Proteins placed by automatic annotation (unreviewed entries).

Sub-pathway: iminoaspartate from L-aspartate (oxidase route)
Step 1 of 1: L-aspartate oxidase (EC 1.4.3.16). Genes: C7438_0089 (A0A660L3H2)
  L-aspartate + O2 = iminosuccinate + H2O2 [RHEA:25876]

Sub-pathway: nicotinate D-ribonucleotide from nicotinate
Step 1 of 1: nicotinate phosphoribosyltransferase (EC 6.3.4.21). Genes: C7438_0452 (A0A660LB35)
  5-phospho-alpha-D-ribose 1-diphosphate + nicotinate + ATP + H2O = nicotinate beta-D-ribonucleotide + ADP + phosphate + diphosphate [RHEA:36163]

Sub-pathway: nicotinate D-ribonucleotide from quinolinate
Step 1 of 1: nicotinate-nucleotide diphosphorylase (carboxylating) (EC 2.4.2.19). Genes: C7438_0088 (A0A660L552)
  nicotinate beta-D-ribonucleotide + CO2 + diphosphate = quinolinate + 5-phospho-alpha-D-ribose 1-diphosphate + 2 H(+) [RHEA:12733]

Sub-pathway: deamido-NAD(+) from nicotinate D-ribonucleotide
Step 1 of 1: nicotinate-nucleotide adenylyltransferase (EC 2.7.7.18). Genes: nadD (C7438_0556, A0A660L6Q2)
  nicotinate beta-D-ribonucleotide + ATP + H(+) = deamido-NAD(+) + diphosphate [RHEA:22860]

Sub-pathway: NAD(+) from deamido-NAD(+) (L-Gln route)
Step 1 of 1: NAD(+) synthase (glutamine-hydrolyzing) (EC 6.3.5.1). Genes: nadE (C7438_1268, A0A660KWE1)
  deamido-NAD(+) + L-glutamine + ATP + H2O = L-glutamate + AMP + diphosphate + NAD(+) + H(+) [RHEA:24384]

Sub-pathway: NAD(+) from deamido-NAD(+) (ammonia route)
Step 1 of 1: NAD(+) synthase (EC 6.3.1.5). Genes: nadE (C7438_0722, A0A660L572)
  deamido-NAD(+) + NH4(+) + ATP = AMP + diphosphate + NAD(+) + H(+) [RHEA:21188]

Not placed at a step:
Other members. Genes: C7438_0087 (A0A660L5G7)
